Momilactone biosynthesis

Organism: Ipomoea triloba
Source: Plant Reactome R-ITR-1119308; GO: diterpene phytoalexin biosynthetic process (GO:0051502)

Inferred computationally, by protein orthology, from the curated rice pathway; names of forms and residue numbers follow that pathway's proteins.

Part of: Secondary metabolism

Steps, following the curated links (steps without a link are placed after those that make their inputs):

1. geranylgeranyl diphosphate->syn-copalyl diphosphate
Reaction: geranylgeranyl diphosphate -> syn-copalyl diphosphate
Location: plastid stroma
Catalysed by: LOC116015103
Where:
  geranylgeranyl diphosphate = 2-trans,6-trans,10-trans-geranylgeranyl diphosphate
  syn-copalyl diphosphate = 5alpha,9beta,10alpha-labda-8(20),13-dien-15-yl diphosphate
Followed by: step 2

2. syn-copalyl diphosphate->9beta-pimara-7,15-diene
Reaction: syn-copalyl diphosphate -> 9beta-pimara-7,15-diene
Location: plastid stroma
Catalysed by: itb12g15090

3. 3beta-Hydroxy-9beta-pimara-7,15-diene-19,6beta-olide->momilactone A
Reaction: 3beta-Hydroxy-9beta-pimara-7,15-diene-19,6beta-olide -> momilactone A
Location: plastid stroma
Catalysed by: Homologues of sex determination protein tasselseed-2 (LOC_OS04G10010.1)
Where:
  Homologues of sex determination protein tasselseed-2 (LOC_OS04G10010.1) = any of LOC116003736, LOC116033022, itb10g18200, LOC116004306, itb01g19120, LOC116005199, LOC116004941

Members (9): LOC116003736, LOC116004306, LOC116004941, LOC116005199, LOC116015103, LOC116033022, itb01g19120, itb10g18200, itb12g15090